Organism: Spirodela polyrhiza
Source: MapMan bin assignment (MapMan store resource 545)

Component SMG1 (1):
spipo2g0119400

Component SMG8 (1):
spipo17g0045200

Component SMG9 (1):
spipo11g0012600

MapMan bin: RNA processing > RNA homeostasis > NMD Nonsense-Mediated Decay > SMG1C protein kinase complex
Identifier: 16.4.6.2
Parent bin: RNA processing > RNA homeostasis > NMD Nonsense-Mediated Decay
Child terms with annotated genes: RNA processing > RNA homeostasis > NMD Nonsense-Mediated Decay > SMG1C protein kinase complex > kinase component SMG1 (1); RNA processing > RNA homeostasis > NMD Nonsense-Mediated Decay > SMG1C protein kinase complex > component SMG8 (1); RNA processing > RNA homeostasis > NMD Nonsense-Mediated Decay > SMG1C protein kinase complex > component SMG9 (1)
